UDP-alpha-D-glucuronate biosynthesis in Aliiruegeria haliotis

Class: Nucleotide-sugar biosynthesis. Proteins placed by automatic annotation (unreviewed entries).

Sub-pathway: UDP-alpha-D-glucuronate from UDP-alpha-D-glucose
Step 1 of 1: UDP-glucose 6-dehydrogenase (EC 1.1.1.22). Genes: CLV78_10565 (A0A2T0RPJ0)
  UDP-alpha-D-glucose + 2 NAD(+) + H2O = UDP-alpha-D-glucuronate + 2 NADH + 3 H(+) [RHEA:23596]
